Ribosome - Nocardioides renjunii
KEGG pathway nrn03010
Organism: Nocardioides renjunii (Prokaryotes > Bacteria > Actinomycetota > Nocardioides)
Projected from a reference pathway through KEGG orthologs, so not all of it need apply to this organism.
Only part of this genome's gene assignments is listed here.
Class: Genetic Information Processing > Translation

[Genes]
* SHK17_11375: 16S ribosomal RNA [K01977]
* rplA (SHK17_03160): large subunit ribosomal protein L1 [K02863]
* rplJ (SHK17_03175): large subunit ribosomal protein L10 [K02864]
* rplK (SHK17_03155): large subunit ribosomal protein L11 [K02867]
* rplN (SHK17_03980): large subunit ribosomal protein L14 [K02874]
* rplO (SHK17_04025): large subunit ribosomal protein L15 [K02876]
* rplP (SHK17_03965): large subunit ribosomal protein L16 [K02878]
* rplQ (SHK17_04110): large subunit ribosomal protein L17 [K02879]
* rplR (SHK17_04010): large subunit ribosomal protein L18 [K02881]
* rplT (SHK17_11465): large subunit ribosomal protein L20 [K02887]
* rplU (SHK17_14760): large subunit ribosomal protein L21 [K02888]
* rplV (SHK17_03955): large subunit ribosomal protein L22 [K02890]
* rplW (SHK17_03940): large subunit ribosomal protein L23 [K02892]
* rplX (SHK17_03985): large subunit ribosomal protein L24 [K02895]
* rpmA (SHK17_14755): large subunit ribosomal protein L27 [K02899]
* rpmB (SHK17_14125): large subunit ribosomal protein L28 [K02902]
* rpmC (SHK17_03970): large subunit ribosomal protein L29 [K02904]
* rplC (SHK17_03930): large subunit ribosomal protein L3 [K02906]
* rpmD (SHK17_04020): large subunit ribosomal protein L30 [K02907]
* rpmE (SHK17_06715): large subunit ribosomal protein L31 [K02909]
* rpmF (SHK17_14095): large subunit ribosomal protein L32 [K02911]
* rpmG (SHK17_03115): large subunit ribosomal protein L33 [K02913]
* rpmH (SHK17_21140): large subunit ribosomal protein L34 [K02914]
* rpmJ (SHK17_04085): large subunit ribosomal protein L36 [K02919]
* rplE (SHK17_03990): large subunit ribosomal protein L5 [K02931]
* rplL (SHK17_03180): large subunit ribosomal protein L7/L12 [K02935]
* rplI (SHK17_20935): large subunit ribosomal protein L9 [K02939]
* rpsA (SHK17_09240): small subunit ribosomal protein S1 [K02945]
* rpsK (SHK17_04095): small subunit ribosomal protein S11 [K02948]
* rpsL (SHK17_03825): small subunit ribosomal protein S12 [K02950]
* rpsM (SHK17_04090): small subunit ribosomal protein S13 [K02952]
* rpsO (SHK17_13640): small subunit ribosomal protein S15 [K02956]
* rpsP (SHK17_13955): small subunit ribosomal protein S16 [K02959]
* rpsQ (SHK17_03975): small subunit ribosomal protein S17 [K02961]
* rpsR (SHK17_20940): small subunit ribosomal protein S18 [K02963]
* rpsS (SHK17_03950): small subunit ribosomal protein S19 [K02965]
* rpsB (SHK17_13890): small subunit ribosomal protein S2 [K02967]
* rpsC (SHK17_03960): small subunit ribosomal protein S3 [K02982]
* rpsD (SHK17_04100): small subunit ribosomal protein S4 [K02986]
* rpsE (SHK17_04015): small subunit ribosomal protein S5 [K02988]
* rpsF (SHK17_20950): small subunit ribosomal protein S6 [K02990]
* rpsG (SHK17_03830): small subunit ribosomal protein S7 [K02992]
* rpsH (SHK17_04000): small subunit ribosomal protein S8 [K02994]
* rpsI (SHK17_04340): small subunit ribosomal protein S9 [K02996]
